Organism: Naumannella halotolerans. Proteins placed by automatic annotation (unreviewed entries).

Sub-pathway: 1,4-dihydroxy-2-naphthoate from chorismate
Step 2 of 7: 2-succinyl-5-enolpyruvyl-6-hydroxy-3-cyclohexene-1-carboxylic-acid synthase (EC 2.2.1.9). Genes: menD (CLV29_2128, A0A4R7JA73)
  isochorismate + 2-oxoglutarate + H(+) = 5-enolpyruvoyl-6-hydroxy-2-succinyl-cyclohex-3-ene-1-carboxylate + CO2 [RHEA:25593]
Step 4 of 7: o-succinylbenzoate synthase (EC 4.2.1.113). Genes: menC (CLV29_2129, A0A4R7JCQ9)
  (1R,6R)-6-hydroxy-2-succinyl-cyclohexa-2,4-diene-1-carboxylate = 2-succinylbenzoate + H2O [RHEA:10196]
Step 6 of 7: 1,4-dihydroxy-2-naphthoyl-CoA synthase (EC 4.1.3.36). Genes: menB (CLV29_3161, A0A4V3EM88)
  2-succinylbenzoyl-CoA + H(+) = 1,4-dihydroxy-2-naphthoyl-CoA + H2O [RHEA:26562]

Not placed at a step:
Other members. Genes: CLV29_1422 (A0A4R7J8G9)

Pathway: 1,4-dihydroxy-2-naphthoate biosynthesis (quinol/quinone metabolism) in Naumannella halotolerans.
